Organism: Rattus norvegicus (translated from human by orthology)
Evidence: text mining, prediction, high-throughput screens or automatic expansion of pathway diagrams; not curated as such by hand

Text-mined or predicted regulation:
1. Transcription factors without a cited paper, each regulates transcription of [this gene product]: A0A8I5ZMQ8, A6KC47, Fos, Foxa1, Hnf4a, Tfap2c [PAZAR, DoRothEA confidence D]; A0A8I6AEB9 [ReMap, DoRothEA confidence D]; A6IXY6, E2f6, Suz12, Tcf12 [ENCODE-proximal]

Target: Sp9
Identifier: D3ZZ24